Pathway: Mycolic acid biosynthesis - Melittangium boletus
KEGG pathway mbd00074
Organism: Melittangium boletus (Prokaryotes > Bacteria > Myxococcota > Melittangium)
Derived from the reference map by orthology, which does not show that the pathway is active here.
Only part of this genome's gene assignments is listed here.
Class: Metabolism > Lipid metabolism

Mycolic acids are alpha-alkyl, beta-hydroxy long-chain fatty acids, which are essential components of the cell walls of mycobacteria and related bacteria such as Nocardia and Rhodococcus. The structures of mycolic acids are composed of a meromycolic chain and an alpha-branch. Functional groups and carbon chain lengths vary depending on the genus, species and strain levels of bacteria. Corynebacteria also synthesize mycolic acids, called corynomycolic acids, which are shorter and less modified than mycobacterial mycolic acids. In mycobacteria, the biosynthetic pathway starts with de novo synthesis and elongation of fatty acids by FAS I and FAS II, respectively. FAS II products undergo further elongation, desaturation and modification to produce meromycolic acids, while carboxylation of very-long-chain acyl-CoA further elongated by FAS I yields carboxyacyl-CoA (alpha-branch). Mycolic beta-ketoester formed by condensation of the activated meromycolic chain and the carboxylated acyl chain, upon reduction, leads to the mature mycolate, TMM (trehalose monomycolate). Mycolyltransferase (Ag85) then catalyzes the transfer of a mycolate from TMM to the cell wall arabinogalactan and to other TMMs to form mAGP and TDM (trehalose dimycolate), respectively.

Reactions
Malonyl-CoA + Acyl-carrier protein => Malonyl-[acyl-carrier protein]. Malonyl-CoA + Acyl-carrier protein <=> CoA + Malonyl-[acyl-carrier protein] (R01626, EC 2.3.1.39). Catalysed by [acyl-carrier-protein] S-malonyltransferase: MEBOL_005963, MEBOL_006606, MEBOL_007015.
Long-chain trans-2-enoyl-[acyl-carrier protein] => Long-chain acyl-[acyl-carrier protein]. Long-chain acyl-[acyl-carrier protein] + NAD+ <=> Long-chain trans-2-enoyl-[acyl-carrier protein] + NADH + H+ (R13261, EC 1.3.1.118). Catalysed by meromycolic acid enoyl-[acyl-carrier protein] reductase: MEBOL_001778.
Very-long-chain trans-2-enoyl-[acyl-carrier protein] => Very-long-chain acyl-[acyl-carrier protein]. Very-long-chain acyl-[acyl-carrier protein] + NAD+ <=> Very-long-chain trans-2-enoyl-[acyl-carrier protein] + NADH + H+ (R13265, EC 1.3.1.118). Catalysed by meromycolic acid enoyl-[acyl-carrier protein] reductase: MEBOL_001778.
Ultra-long-chain mono-unsaturated trans-2-enoyl-[acyl-carrier protein] => Ultra-long-chain mono-unsaturated acyl-[acyl-carrier protein]. Ultra-long-chain mono-unsaturated acyl-[acyl-carrier protein] + NAD+ <=> Ultra-long-chain mono-unsaturated trans-2-enoyl-[acyl-carrier protein] + NADH + H+ (R13269, EC 1.3.1.118). Catalysed by meromycolic acid enoyl-[acyl-carrier protein] reductase: MEBOL_001778.
Ultra-long-chain di-unsaturated trans-2-enoyl-[acyl-carrier protein] => Ultra-long-chain di-unsaturated acyl-[acyl-carrier protein]. Ultra-long-chain di-unsaturated acyl-[acyl-carrier protein] + NAD+ <=> Ultra-long-chain di-unsaturated trans-2-enoyl-[acyl-carrier protein] + NADH + H+ (R13273, EC 1.3.1.118). Catalysed by meromycolic acid enoyl-[acyl-carrier protein] reductase: MEBOL_001778.
Apo-[acyl-carrier protein] => Acyl-carrier protein. CoA + Apo-[acyl-carrier protein] <=> Adenosine 3',5'-bisphosphate + Acyl-carrier protein (R01625, EC 2.7.8.7). Catalysed by holo-[acyl-carrier protein] synthase: MEBOL_007787.
